DNA replication in Comamonas kerstersii

Class: Genetic information processing. Proteins placed by automatic annotation (unreviewed entries).

Member: ribonucleoside-diphosphate reductase (EC 1.17.4.1). Genes: AS359_08020 (A0A0W7YUS2), AS359_08025 (A0A0W7YUY2)
  a 2'-deoxyribonucleoside 5'-diphosphate + [thioredoxin]-disulfide + H2O = a ribonucleoside 5'-diphosphate + [thioredoxin]-dithiol [RHEA:23252]
